Organism: Olea europaea
Source: MapMan bin assignment (PLAZA 5.0)

Genes assigned to this bin (2):
- Oeu006525.1
- Oeu056662.1

MapMan bin: Cell wall organisation > cutin and suberin > export > cuticular lipid transfer accessory factor (LTPG)
Identifier: 21.9.4.4
Parent bin: Cell wall organisation > cutin and suberin > export
